One subsystem of Path2Models BMID000000141115, a genome-scale metabolic model of Brugia malayi: 3 reactions and 2 genes.
The model assigns no subsystems; reactions are grouped by the KEGG pathway of their KEGG reaction, so a group may be only a fragment of its pathway. Arrows are two-way because the pipeline did not curate directions.

- (6R)-5,10-methylenetetrahydrofolate + H2O + glycine <=> L-serine + (6S)-5,6,7,8-tetrahydrofolate in the intracellular. 5,10-Methylenetetrahydrofolate:glycine hydroxymethyltransferase (EC 2.1.2.1), encoded by Bma-mel-32 [Bm1_45050].
- H2O + gamma-Glutamyl-beta-cyanoalanine <=> H(+) + 3-cyano-L-alaninate + L-glutamate in the intracellular. (5-Glutamyl)-peptide:amino-acid 5-glutamyltransferase (EC 2.3.2.2), encoded by Bm4651 [Bm1_25455].
- H2O + gamma-glutamyl-beta-aminopropiononitrile <=> β-aminopropionitrile + L-glutamate in the intracellular. gamma-Glutamyl-beta-aminopropiononitrile amidohydrolase (EC 2.3.2.2), encoded by Bm4651 [Bm1_25455].

Genes: Bma-mel-32, Bm4651

Subsystem: Cyanoamino acid metabolism